# Acarbose and validamycin biosynthesis - Marinagarivorans cellulosilyticus
KEGG pathway marq00525
Organism: Marinagarivorans cellulosilyticus (Prokaryotes > Bacteria > other Gammaproteobacteria > Marinagarivorans)
Projected from a reference pathway through KEGG orthologs, so not all of it need apply to this organism.
Only part of this genome's gene assignments is listed here.
Class: Metabolism > Biosynthesis of other secondary metabolites

## Reactions
  D-Glucose 1-phosphate => dTDP-glucose. dTTP + D-Glucose 1-phosphate <=> Diphosphate + dTDP-glucose (R02328, EC 2.7.7.24). Catalysed by glucose-1-phosphate thymidylyltransferase: MARGE09_P2543.
  dTDP-glucose => dTDP-4-oxo-6-deoxy-D-glucose. dTDP-glucose <=> dTDP-4-oxo-6-deoxy-D-glucose + H2O (R06513, EC 4.2.1.46). Catalysed by dTDP-glucose 4,6-dehydratase: MARGE09_P2547.
